# Hepatitis B - Phascolarctos cinereus (koala)
KEGG pathway pcw05161
Organism: Phascolarctos cinereus (koala) (Eukaryotes > Animals > Mammals > other Metatheria)
Derived from the reference map by orthology, which does not show that the pathway is active here.
Class: Human Diseases > Infectious disease: viral

Hepatitis B virus (HBV) is an enveloped virus and contains a partially double-stranded relaxed circular DNA (RC-DNA) genome. After entry into hepatocytes, HBV RC-DNA is transported to the nucleus and converted into a covalently closed circular molecule cccDNA. The cccDNA is the template for transcription of all viral RNAs including the pregenomic RNA (pgRNA), encoding for 7 viral proteins: large, middle, and small envelope proteins (LHBs, MHBs, and SHBs) that form the surface antigen (HBsAg), the core antigen (HBcAg), the e antigen (HBeAg), the HBV polymerase, and the regulatory protein X (HBx). The pgRNA interacts with the viral polymerase protein to initiate the encapsidation into the core particles. Through endoplasmic reticulum, the core particles finish assembling with the envelope proteins and are released. HBV infection leads to a wide spectrum of liver diseases raging from chronic hepatitis, cirrhosis to hepatocellular carcinoma. The mechanism of liver injury is still not clear. However, HBV proteins target host proteins, involved in a variety of functions, thus regulating transcription, cellular signaling cascades, proliferation, differentiation, and apoptosis.

## Interactions and regulation (reference wiring, genes placed by orthology)
TGFB1/TGFB2/TGFB3 activates the complex of TGFBR1 + TGFBR2.
TGFBR1 activates SMAD3 by phosphorylation.
SMAD3 changes state to SMAD3.
SMAD3 induces expression of CDKN1A.
MAPK10/MAPK8/MAPK9 activates SMAD3 by phosphorylation.
SMAD3 induces expression of MYC.
EGR2/EGR3 induces expression of FASLG.
EGR2/EGR3 binds EP300/CREBBP.
NFKB1 inhibits NFKB1/RELA.
NFKB1/RELA induces expression of MMP9 and BCL2.
NFKB1/RELA dissociates from NFKBIA.
FASLG activates FAS.
FAS activates FADD.
FADD activates the complex of CASP8 + CASP10.
The complex of CASP8 + CASP10 activates BID and CASP3.
PIK3CD group (PIK3CD, PIK3CA, PIK3CB, PIK3R3, PIK3R1, PIK3R2) indirectly activates AKT2/AKT1/AKT3 by phosphorylation.
AKT2/AKT1/AKT3 activates CHUK/IKBKB/IKBKG by phosphorylation.
AKT2/AKT1/AKT3 inhibits BAD by phosphorylation.
CHUK/IKBKB/IKBKG activates NFKBIA.
LOC110214950 activates CASP3.
TP53 induces expression of BAX, FAS and CDKN1A.
CDKN1A inhibits the complex of CCNE2/CCNE1 + CDK2 and the complex of CDK2 + CCNA1/CCNA2/110220000 [CCNA].
The complex of CCNE2/CCNE1 + CDK2 activates RB1.
RB1 dissociates from E2F1/E2F2/E2F3.
BCL2 inhibits BAX.
APAF1 activates CASP9.
APAF1 binds CYCS group (CYCS, 110203137 [CYC], 110218003 [CYC], 110218411 [CYC]).
CASP9 activates CASP3.
BIRC5 inhibits CASP9 and CASP3.
ATP6AP1 binds PRKCA/PRKCB/PRKCG.
CCNE2/CCNE1 dissociates from RB1.
JAK1 group (JAK1, JAK2, JAK3, TYK2) activates STAT1 group (STAT1, STAT2, STAT4, STAT5B, STAT6, 110198414 [STAT5A]) and STAT3 by phosphorylation.
MAPK10/MAPK8/MAPK9 activates JUN and SMAD4.
NFATC1 group (NFATC1, NFATC2, NFATC3, NFATC4) induces expression of TNF.
Calcium cation activates PTK2B.
PTK2B activates SRC.
SRC activates GRB2.
GRB2 activates SOS1/SOS2.
SOS1/SOS2 activates HRAS group (HRAS, KRAS, NRAS, 110202309 [NRAS], 110203410 [NRAS], 110203411 [NRAS]).
HRAS group activates ARAF/BRAF/RAF1 and MAP3K1.
ARAF/BRAF/RAF1 activates MAP2K1/MAP2K2 by phosphorylation.
MAP2K1/MAP2K2 activates MAPK1/MAPK3 by phosphorylation.
MAPK1/MAPK3 indirectly activates CREB1 group (CREB1, CREB3L3, CREB3, CREB3L4, CREB3L2, CREB3L1, ATF2, ATF4, CREB5, ATF6B) by phosphorylation.
PRKCA/PRKCB/PRKCG activates ARAF/BRAF/RAF1.
NFKBIA dissociates from NFKB1/RELA.
The complex of CREB1 group + ATF2 induces expression of CXCL8 and PCNA.
JUN/FOS induces expression of MMP9.
TLR2 activates the complex of MYD88 + TIRAP.
The complex of MYD88 + TIRAP activates the complex of IRAK1 + IRAK4.
The complex of IRAK1 + IRAK4 activates TIRAP.
NFKB1/RELA induces expression of TNF and IL6.
IRAK4 activates TLR4 and TRAF6.
TLR4 activates TICAM2.
TICAM2 activates TICAM1.
TICAM1 activates TRAF3.
TRAF3 activates TBK1.
TRAF6 activates TAB1.
TLR3 activates TICAM1.
MAP3K7 activates CHUK/IKBKB/IKBKG, MAP2K1/MAP2K2, MAP2K3/MAP2K6 and MAP2K4/MAP2K7 by phosphorylation.
CHUK/IKBKB/IKBKG phosphorylates NFKBIA.
MAP2K3/MAP2K6 activates MAPK11 group (MAPK11, MAPK12, MAPK13, MAPK14) by phosphorylation.
MAPK11 group activates MAPK10 group (MAPK10, MAPK8, MAPK9, JUN).
MAP2K1/MAP2K2 activates MAPK11 group and MAPK10/MAPK8/MAPK9 by phosphorylation.
MAPK10/MAPK8/MAPK9 activates SRC.
MAPK10/MAPK8/MAPK9 activates MAPK10 group by phosphorylation.
LOC110199230 group (LOC110199230, LOC110199240, LOC110199247, LOC110199249, LOC110199250, LOC110199251, LOC110199253, LOC110199254, LOC110199255, LOC110201183, LOC110201199, LOC110201202, LOC110201203) activates IFNAR1.
IFNAR1 indirectly activates the complex of STAT1 + STAT2 by phosphorylation.
The complex of STAT1 + STAT2 induces expression of MYD88.
RIGI activates MAVS.
MAVS activates TRAF3.
IFIH1 activates MAVS.
The complex of TBK1 + IKBKE activates IRF3/IRF7 by phosphorylation.
IRF3/IRF7 induces expression of LOC110199230 group and LOC110199211 group (LOC110199211, LOC110199212, LOC110199213, LOC110199216, LOC110199218).

## Genes
MAP3K7 (110192034): mitogen-activated protein kinase kinase kinase 7 isoform X1 [K04427; EC 2.7.11.25]
TRAF6 (110192620): TNF receptor-associated factor 6 [K03175; EC 2.3.2.27]
KRAS (110193352): GTPase KRas isoform X1 [K07827]
MMP9 (110193756): matrix metalloproteinase-9 [K01403; EC 3.4.24.35]
MAP2K4 (110193880): dual specificity mitogen-activated protein kinase kinase 4 isoform X1 [K04430; EC 2.7.12.2]
BIRC5 (110193934): baculoviral IAP repeat-containing protein 5 isoform X1 [K08731]
TP53 (110194271): cellular tumor antigen p53 [K04451]
DDX3X (110194623): ATP-dependent RNA helicase DDX3X isoform X1 [K11594; EC 5.6.2.7]
TICAM2 (110194791): TIR domain-containing adapter molecule 2 [K05409]
CCNA1 (110195227): LOW QUALITY PROTEIN: cyclin-A1 [K06627]
DDB1 (110195387): DNA damage-binding protein 1 [K10610]
BAD (110195467): bcl2-associated agonist of cell death isoform X1 [K02158]
RELA (110195563): transcription factor p65 isoform X1 [K04735]
CCNE2 (110195790): G1/S-specific cyclin-E2 isoform X1 [K06626]
YWHAZ (110196285): 14-3-3 protein zeta/delta [K16197]
IKBKB (110196387): inhibitor of nuclear factor kappa-B kinase subunit beta isoform X1 [K07209; EC 2.7.11.10]
VDAC3 (110196425): voltage-dependent anion-selective channel protein 3 isoform X1 [K15041]
FASLG (110197002): tumor necrosis factor ligand superfamily member 6 [K04389]
MYD88 (110197028): myeloid differentiation primary response protein MyD88 [K04729]
CASP10 (110197140): caspase-10 isoform X1 [K04400; EC 3.4.22.63]
FADD (110197147): FAS-associated death domain protein [K02373]
CASP8 (110197193): caspase-8 [K04398; EC 3.4.22.61]
TRAF3 (110197337): TNF receptor-associated factor 3 [K03174]
TICAM1 (110197380): TIR domain-containing adapter molecule 1 [K05842]
MAP2K2 (110197417): dual specificity mitogen-activated protein kinase kinase 2 [K04369; EC 2.7.12.2]
CREB3L3 (110197489): cyclic AMP-responsive element-binding protein 3-like protein 3 isoform X1 [K09048]
NFATC4 (110197863): nuclear factor of activated T-cells, cytoplasmic 4 isoform X1 [K17334]
SMAD4 (110198138): mothers against decapentaplegic homolog 4 [K04501]
STAT3 (110198372): signal transducer and activator of transcription 3 isoform X1 [K04692]
STAT5B (110198412): signal transducer and activator of transcription 5B isoform X1 [K11224]
110198414: LOW QUALITY PROTEIN: signal transducer and activator of transcription 5A-like [K11223]
CASP9 (110198824): caspase-9 [K04399; EC 3.4.22.62]
FAS (110198951): tumor necrosis factor receptor superfamily member 6 [K04390]
IRAK4 (110199045): interleukin-1 receptor-associated kinase 4 isoform X1 [K04733; EC 2.7.11.1]
LOC110199211 (110199211): interferon beta-like [K05415]
LOC110199212 (110199212): interferon beta-like [K05415]
LOC110199213 (110199213): interferon beta-like [K05415]
LOC110199216 (110199216): interferon beta-like [K05415]
LOC110199218 (110199218): interferon beta-like [K05415]
LOC110199230 (110199230): interferon tau-2-like [K05414]
LOC110199240 (110199240): interferon omega-1-like [K05414]
LOC110199247 (110199247): interferon omega-1-like [K05414]
LOC110199249 (110199249): interferon tau-2-like [K05414]
LOC110199250 (110199250): interferon tau-2-like [K05414]
LOC110199251 (110199251): interferon tau-2-like [K05414]
LOC110199253 (110199253): interferon tau-2-like [K05414]
LOC110199254 (110199254): interferon tau-2-like [K05414]
LOC110199255 (110199255): interferon tau-2-like [K05414]
TNF (110199397): tumor necrosis factor [K03156]
ATF6B (110199423): LOW QUALITY PROTEIN: cyclic AMP-dependent transcription factor ATF-6 beta [K09049]
PIK3CD (110199476): phosphatidylinositol 4,5-bisphosphate 3-kinase catalytic subunit delta isoform [K00922; EC 2.7.1.153]
IKBKG (110200334): NF-kappa-B essential modulator isoform X1 [K07210]
ATP6AP1 (110200350): V-type proton ATPase subunit S1 [K03662]
EGR3 (110200427): LOW QUALITY PROTEIN: early growth response protein 3 [K12497]
RIGI (110200846): probable ATP-dependent RNA helicase DDX58 isoform X1 [K12646; EC 5.6.2.6]
ARAF (110201017): LOW QUALITY PROTEIN: serine/threonine-protein kinase A-Raf [K08845; EC 2.7.11.1]
ELK1 (110201031): ETS domain-containing protein Elk-1 isoform X1 [K04375]
LOC110201183 (110201183): interferon tau-2-like [K05414]
LOC110201199 (110201199): interferon tau-2-like [K05414]
LOC110201202 (110201202): interferon tau-2-like [K05414]
LOC110201203 (110201203): interferon alpha-2-like [K05414]
SOS1 (110201388): LOW QUALITY PROTEIN: son of sevenless homolog 1 [K03099]
CREB3 (110201451): cyclic AMP-responsive element-binding protein 3 isoform X1 [K09048]
IRAK1 (110201533): interleukin-1 receptor-associated kinase 1 isoform X1 [K04730; EC 2.7.11.1]
MAP2K7 (110202112): dual specificity mitogen-activated protein kinase kinase 7 isoform X1 [K04431; EC 2.7.12.2]
110202309: GTPase HRas-like [K07828]
TGFB1 (110202366): transforming growth factor beta-1 [K13375]
AKT2 (110202713): RAC-beta serine/threonine-protein kinase [K04456; EC 2.7.11.1]
HRAS (110202954): GTPase HRas isoform X1 [K02833]
IRF7 (110202995): interferon regulatory factor 7 isoform X1 [K09447]
AKT1 (110203042): LOW QUALITY PROTEIN: RAC-alpha serine/threonine-protein kinase [K04456; EC 2.7.11.1]
110203137: cytochrome c [K08738]
110203410: GTPase NRas-like [K07828]
110203411: GTPase HRas-like [K07828]
PIK3CA (110204454): phosphatidylinositol 4,5-bisphosphate 3-kinase catalytic subunit alpha isoform [K00922; EC 2.7.1.153]
RAF1 (110204892): RAF proto-oncogene serine/threonine-protein kinase isoform X1 [K04366; EC 2.7.11.1]
AKT3 (110205475): RAC-gamma serine/threonine-protein kinase isoform X1 [K04456; EC 2.7.11.1]
TGFB2 (110205565): LOW QUALITY PROTEIN: transforming growth factor beta-2 [K13376]
TAB1 (110205796): TGF-beta-activated kinase 1 and MAP3K7-binding protein 1 isoform X1 [K04403]
ATF4 (110205802): cyclic AMP-dependent transcription factor ATF-4 [K04374]
EP300 (110205826): LOW QUALITY PROTEIN: histone acetyltransferase p300 [K04498; EC 2.3.1.48]
SMAD3 (110205871): mothers against decapentaplegic homolog 3 [K23605]
MAPK11 (110205920): LOW QUALITY PROTEIN: mitogen-activated protein kinase 11 [K04441; EC 2.7.11.24]
MAPK12 (110205921): mitogen-activated protein kinase 12 isoform X1 [K04441; EC 2.7.11.24]
MAP2K1 (110205943): dual specificity mitogen-activated protein kinase kinase 1 [K04368; EC 2.7.12.2]
HSPG2 (110206031): LOW QUALITY PROTEIN: basement membrane-specific heparan sulfate proteoglycan core protein [K06255]
E2F2 (110206051): transcription factor E2F2 isoform X1 [K09389]
PTK2B (110206529): LOW QUALITY PROTEIN: protein-tyrosine kinase 2-beta [K05871; EC 2.7.10.2]
YWHAB (110206594): 14-3-3 protein beta/alpha [K16197]
NFATC2 (110206666): nuclear factor of activated T-cells, cytoplasmic 2 isoform X1 [K17332]
CCNE1 (110207433): G1/S-specific cyclin-E1 [K06626]
PCNA (110207637): proliferating cell nuclear antigen [K04802]
PIK3CB (110208219): phosphatidylinositol 4,5-bisphosphate 3-kinase catalytic subunit beta isoform isoform X1 [K00922; EC 2.7.1.153]
TGFB3 (110208305): transforming growth factor beta-3 [K13377]
FOS (110208312): proto-oncogene c-Fos [K04379]
TAB2 (110208533): TGF-beta-activated kinase 1 and MAP3K7-binding protein 2 isoform X1 [K04404]
E2F3 (110208713): transcription factor E2F3 isoform X1 [K06620]
NFATC1 (110208752): nuclear factor of activated T-cells, cytoplasmic 1 isoform X1 [K04446]
PIK3R3 (110209293): phosphatidylinositol 3-kinase regulatory subunit gamma [K02649]
NFKB1 (110209686): LOW QUALITY PROTEIN: nuclear factor NF-kappa-B p105 subunit [K02580]
MAPK10 (110209710): mitogen-activated protein kinase 10 isoform X1 [K04440; EC 2.7.11.24]
CXCL8 (110209794): interleukin-8-like isoform X1 [K10030]
NFATC3 (110210380): nuclear factor of activated T-cells, cytoplasmic 3 isoform X1 [K17333]
CDK2 (110210908): cyclin-dependent kinase 2 isoform X1 [K02206; EC 2.7.11.22]
STAT2 (110210934): signal transducer and activator of transcription 2 isoform X1 [K11221]
STAT6 (110210962): signal transducer and activator of transcription 6 isoform X1 [K11225]
TBK1 (110211020): serine/threonine-protein kinase TBK1 [K05410; EC 2.7.11.10]
TLR4 (110211357): toll-like receptor 4 [K10160]
SRC (110211455): proto-oncogene tyrosine-protein kinase Src isoform X1 [K05704; EC 2.7.10.2]
ATF2 (110211588): cyclic AMP-dependent transcription factor ATF-2 [K04450]
SOS2 (110211774): son of sevenless homolog 2 [K03099]
NFKBIA (110211795): NF-kappa-B inhibitor alpha [K04734]
CREB3L4 (110211994): cyclic AMP-responsive element-binding protein 3-like protein 4 isoform X1 [K09048]
YWHAQ (110212616): 14-3-3 protein theta [K16197]
JAK1 (110212891): tyrosine-protein kinase JAK1 isoform X1 [K11217; EC 2.7.10.2]
JUN (110212948): transcription factor AP-1 [K04448]
TGFBR2 (110212998): TGF-beta receptor type-2 [K04388; EC 2.7.11.30]
CREB5 (110213063): cyclic AMP-responsive element-binding protein 5 isoform X1 [K09047]
IL6 (110213115): interleukin-6 [K05405]
CYCS (110213139): cytochrome c [K08738]
STAT1 (110213248): signal transducer and activator of transcription 1-alpha/beta [K11220]
STAT4 (110213328): signal transducer and activator of transcription 4 isoform X1 [K11222]
RB1 (110213446): retinoblastoma-associated protein isoform X1 [K06618]
TLR2 (110213633): toll-like receptor 2 isoform X1 [K10159]
CHUK (110213919): inhibitor of nuclear factor kappa-B kinase subunit alpha isoform X1 [K04467; EC 2.7.11.10]
TYK2 (110214168): non-receptor tyrosine-protein kinase TYK2 [K11219; EC 2.7.10.2]
CREBBP (110214481): LOW QUALITY PROTEIN: CREB-binding protein [K04498; EC 2.3.1.48]
TGFBR1 (110214564): TGF-beta receptor type-1 [K04674; EC 2.7.11.30]
PRKCB (110214622): protein kinase C beta type isoform X1 [K19662; EC 2.7.11.13]
BCL2 (110214751): LOW QUALITY PROTEIN: apoptosis regulator Bcl-2 [K02161]
IFNAR1 (110214849): interferon receptor 1 [K05130]
LOC110214950 (110214950): caspase 12 [K04741; EC 3.4.22.-]
MAPK1 (110215167): LOW QUALITY PROTEIN: mitogen-activated protein kinase 1 [K04371; EC 2.7.11.24]
MAPK8 (110215514): mitogen-activated protein kinase 8 isoform X1 [K04440; EC 2.7.11.24]
MAP3K1 (110215703): LOW QUALITY PROTEIN: mitogen-activated protein kinase kinase kinase 1 [K04416; EC 2.7.11.25]
MYC (110216083): myc proto-oncogene protein [K04377]
CREB3L2 (110216252): cyclic AMP-responsive element-binding protein 3-like protein 2 isoform X1 [K09048]
BRAF (110216339): serine/threonine-protein kinase B-raf isoform X1 [K04365; EC 2.7.11.1]
EGR2 (110216430): E3 SUMO-protein ligase EGR2 isoform X1 [K12496]
PIK3R1 (110216530): phosphatidylinositol 3-kinase regulatory subunit alpha isoform X1 [K02649]
MAPK9 (110216709): mitogen-activated protein kinase 9 isoform X1 [K04440; EC 2.7.11.24]
E2F1 (110216806): transcription factor E2F1 [K17454]
CDKN1A (110217257): cyclin-dependent kinase inhibitor 1 isoform X1 [K06625]
MAPK13 (110217326): mitogen-activated protein kinase 13 [K04441; EC 2.7.11.24]
MAPK14 (110217327): mitogen-activated protein kinase 14 isoform X1 [K04441; EC 2.7.11.24]
110218003: cytochrome c [K08738]
TIRAP (110218147): toll/interleukin-1 receptor domain-containing adapter protein [K05403]
PRKCA (110218307): protein kinase C alpha type [K02677; EC 2.7.11.13]
MAVS (110218357): mitochondrial antiviral-signaling protein isoform X1 [K12648]
110218411: cytochrome c [K08738]
BID (110218747): BH3-interacting domain death agonist [K04726]
NRAS (110219182): GTPase NRas [K07828]
GRB2 (110219266): growth factor receptor-bound protein 2 [K04364]
MAP2K6 (110219359): dual specificity mitogen-activated protein kinase kinase 6 isoform X1 [K04433; EC 2.7.12.2]
IKBKE (110219596): inhibitor of nuclear factor kappa-B kinase subunit epsilon isoform X1 [K07211; EC 2.7.11.10]
BAX (110219776): apoptosis regulator BAX [K02159]
IRF3 (110219913): interferon regulatory factor 3 isoform X1 [K05411]
110220000: LOW QUALITY PROTEIN: cyclin-A2-like [K06627]
PRKCG (110220182): LOW QUALITY PROTEIN: protein kinase C gamma type [K19663; EC 2.7.11.13]
SLC10A1 (110220699): sodium/bile acid cotransporter [K14341]
IFIH1 (110220730): interferon-induced helicase C domain-containing protein 1 [K12647; EC 5.6.2.6]
JAK2 (110221618): LOW QUALITY PROTEIN: tyrosine-protein kinase JAK2 [K04447; EC 2.7.10.2]
APAF1 (110221734): LOW QUALITY PROTEIN: apoptotic protease-activating factor 1 [K02084]
MAPK3 (110221918): mitogen-activated protein kinase 3 [K04371; EC 2.7.11.24]
CASP3 (110222594): caspase-3 [K02187; EC 3.4.22.56]
TLR3 (110222610): toll-like receptor 3 isoform X1 [K05401]
CCNA2 (110222963): cyclin-A2 [K06627]
MAP2K3 (110223168): dual specificity mitogen-activated protein kinase kinase 3 isoform X1 [K04432; EC 2.7.12.2]
CREB1 (110223284): cyclic AMP-responsive element-binding protein 1 isoform X1 [K05870]
JAK3 (110223345): tyrosine-protein kinase JAK3 [K11218; EC 2.7.10.2]
PIK3R2 (110223395): phosphatidylinositol 3-kinase regulatory subunit beta [K02649]
DDB2 (110223919): LOW QUALITY PROTEIN: DNA damage-binding protein 2 [K10140]
CREB3L1 (110224036): cyclic AMP-responsive element-binding protein 3-like protein 1 [K09048]

## Compounds on the reference map, across all species
Calcium cation

## Diseases
Hepatitis B (H00412)

## Related pathways
MAPK signaling pathway; NF-kappa B signaling pathway; Cell cycle; p53 signaling pathway; PI3K-Akt signaling pathway; Apoptosis; Toll-like receptor signaling pathway; RIG-I-like receptor signaling pathway; JAK-STAT signaling pathway
